Pathway: Biosynthesis of unsaturated fatty acids - Penicillium rubens
KEGG pathway pcs01040
Organism: Penicillium rubens (Eukaryotes > Fungi > Ascomycetes > Eurotiomycetes)
Projected from a reference pathway through KEGG orthologs, so not all of it need apply to this organism.
Class: Metabolism > Lipid metabolism

beta-Oxidation, peroxisome, VLCFA (module M00861, partly present):
(1) (6Z,9Z,12Z,15Z,18Z,21Z)-Tetracosahexaenoyl-CoA => (2E,6Z,9Z,12Z,15Z,18Z,21Z)-Tetracosaheptaenoyl-CoA. (6Z,9Z,12Z,15Z,18Z,21Z)-Tetracosahexaenoyl-CoA + Oxygen <=> (2E,6Z,9Z,12Z,15Z,18Z,21Z)-Tetracosaheptaenoyl-CoA + Hydrogen peroxide (R07934, EC 1.3.3.6). Catalysed by acyl-CoA oxidase: N7525_002593, N7525_008633.
(2) (2E,6Z,9Z,12Z,15Z,18Z,21Z)-Tetracosaheptaenoyl-CoA => (3R,6Z,9Z,12Z,15Z,18Z,21Z)-3-Hydroxytetracosahexaenoyl-CoA. Reaction R07935. No gene is listed for this step.
(3) (3R,6Z,9Z,12Z,15Z,18Z,21Z)-3-Hydroxytetracosahexaenoyl-CoA => (6Z,9Z,12Z,15Z,18Z,21Z)-3-Oxotetracosahexaenoyl-CoA. Reaction R07936. No gene is listed for this step.
(4) (6Z,9Z,12Z,15Z,18Z,21Z)-3-Oxotetracosahexaenoyl-CoA => (4Z,7Z,10Z,13Z,16Z,19Z)-Docosahexaenoyl-CoA. (4Z,7Z,10Z,13Z,16Z,19Z)-Docosahexaenoyl-CoA + Acetyl-CoA <=> CoA + (6Z,9Z,12Z,15Z,18Z,21Z)-3-Oxotetracosahexaenoyl-CoA (R07937, EC 2.3.1.16, 2.3.1.176). Catalysed by acetyl-CoA acyltransferase 1: N7525_002734, N7525_005551, N7525_006954, N7525_009982; sterol carrier protein 2: N7525_004684, N7525_009933.
(5) New starting compound: (6Z,9Z,12Z,15Z,18Z)-Tetracosapentaenoyl-CoA => (2E,6Z,9Z,12Z,15Z,18Z)-Tetracosahexaenoyl-CoA. (6Z,9Z,12Z,15Z,18Z)-Tetracosapentaenoyl-CoA + Oxygen <=> (2E,6Z,9Z,12Z,15Z,18Z)-Tetracosahexaenoyl-CoA + Hydrogen peroxide (R07950, EC 1.3.3.6). Catalysed by acyl-CoA oxidase: N7525_002593, N7525_008633.
(6) (2E,6Z,9Z,12Z,15Z,18Z)-Tetracosahexaenoyl-CoA => (3R,6Z,9Z,12Z,15Z,18Z)-3-Hydroxytetracosapentaenoyl-CoA. Reaction R07951. No gene is listed for this step.
(7) (3R,6Z,9Z,12Z,15Z,18Z)-3-Hydroxytetracosapentaenoyl-CoA => (6Z,9Z,12Z,15Z,18Z)-3-Oxotetracosapentaenoyl-CoA. Reaction R07952. No gene is listed for this step.
(8) (6Z,9Z,12Z,15Z,18Z)-3-Oxotetracosapentaenoyl-CoA => (4Z,7Z,10Z,13Z,16Z)-Docosapentaenoyl-CoA. (4Z,7Z,10Z,13Z,16Z)-Docosapentaenoyl-CoA + Acetyl-CoA <=> CoA + (6Z,9Z,12Z,15Z,18Z)-3-Oxotetracosapentaenoyl-CoA (R07953, EC 2.3.1.16, 2.3.1.176). Catalysed by acetyl-CoA acyltransferase 1: N7525_002734, N7525_005551, N7525_006954, N7525_009982; sterol carrier protein 2: N7525_004684, N7525_009933.

Further reactions:
Palmitoyl-CoA => 3-Oxostearoyl-CoA + CO2 + CoA. Malonyl-CoA + Palmitoyl-CoA <=> 3-Oxostearoyl-CoA + CoA + CO2 (R07758, EC 2.3.1.199). Catalysed by fatty acid elongase 3: N7525_008393.
3-Oxostearoyl-CoA + NADPH + H+ => NADP+ + 3-Hydroxyoctadecanoyl-CoA. 3-Oxostearoyl-CoA + NADPH + H+ <=> 3-Hydroxyoctadecanoyl-CoA + NADP+ (R07759, EC 1.1.1.330). Catalysed by 17beta-estradiol 17-dehydrogenase / very-long-chain 3-oxoacyl-CoA reductase: N7525_006264, N7525_009957.
3-Hydroxyoctadecanoyl-CoA => (2E)-Octadecenoyl-CoA. 3-Hydroxyoctadecanoyl-CoA <=> (2E)-Octadecenoyl-CoA + H2O (R07760, EC 4.2.1.134). Catalysed by very-long-chain (3R)-3-hydroxyacyl-CoA dehydratase: N7525_005093.
NADPH + H+ + (2E)-Octadecenoyl-CoA => Stearoyl-CoA. (2E)-Octadecenoyl-CoA + NADPH + H+ <=> Stearoyl-CoA + NADP+ (R07761, EC 1.3.1.93). Catalysed by very-long-chain enoyl-CoA reductase: N7525_005536.
Stearoyl-CoA => Oleoyl-CoA. Stearoyl-CoA + 2 Ferrocytochrome b5 + Oxygen + 2 H+ <=> Oleoyl-CoA + 2 Ferricytochrome b5 + 2 H2O (R02222, EC 1.14.19.1). Catalysed by stearoyl-CoA desaturase (Delta-9 desaturase): N7525_002597, N7525_008594.
Links Oleoyl-CoA and Linoleoyl-CoA. Oleoyl-CoA + 2 Ferrocytochrome b5 + Oxygen + 2 H+ <=> Linoleoyl-CoA + 2 Ferricytochrome b5 + 2 H2O (R11043, EC 1.14.19.6). Catalysed by omega-6 fatty acid desaturase / acyl-lipid omega-6 desaturase (Delta-12 desaturase): N7525_002119, N7525_002710.
Links Linoleoyl-CoA and (9Z,12Z,15Z)-Octadecatrienoyl-CoA. Linoleoyl-CoA + 2 Ferrocytochrome b5 + Oxygen + 2 H+ <=> (9Z,12Z,15Z)-Octadecatrienoyl-CoA + 2 Ferricytochrome b5 + 2 H2O (R12205, EC 1.14.19.-). Catalysed by bifunctional Delta-12/omega-3 fatty acid desaturase: N7525_003929.
Palmitoyl-CoA => Palmitoleoyl-CoA. Palmitoyl-CoA + 2 Ferrocytochrome b5 + Oxygen + 2 H+ <=> Palmitoleoyl-CoA + 2 Ferricytochrome b5 + 2 H2O (R12173, EC 1.14.19.1). Catalysed by stearoyl-CoA desaturase (Delta-9 desaturase): N7525_002597, N7525_008594.

Modules complete in this genome:
Fatty acid elongation in endoplasmic reticulum (M00415)
